One subsystem of KBase model GCF_000185985.2, a genome-scale metabolic model of Candidatus Blochmanniella vafra str. BVAF: 3 reactions and 3 genes.
The model file names no subsystems; reactions are grouped by the subsystem or pathway that their identifiers have in BiGG, VMH, KEGG or MetaCyc, so a group may be only a fragment of its pathway.

1. AMP,sulfite:thioredoxin-disulfide oxidoreductase(adenosine-5'-phosphosulfate-forming), EC 1.8.4.10
   APS + trdrd => AMP + H+ + Sulfite + trdox  (cytosol)
   Genes: BVAF_RS00790

2. hydrogen-sulfide:NADP+ oxidoreductase, EC 1.8.1.2, 1.8.2.2
   3 H2O + 3 NADP + H2S <=> 3 NADPH + 3 H+ + Sulfite  (cytosol)
   Genes: BVAF_RS00780 and BVAF_RS00785

3. adenosine 3',5'-bisphosphate,sulfite:oxidized-thioredoxin oxidoreductase (3'-phosphoadenosine-5'-phosphosulfate -forming), EC 1.8.4.8
   3-phosphoadenylylsulfate + trdrd => Adenosine 3-5-bisphosphate + H+ + Sulfite + trdox  (cytosol)
   Genes: BVAF_RS00790

Subsystem: Sulfur metabolism